Lipoprotein biosynthesis (N-acyl transfer) in Rathayibacter tritici

Class: Protein modification. Proteins placed by automatic annotation (unreviewed entries).

Member: apolipoprotein N-acyltransferase (EC 2.3.1.269). Genes: lnt (A6122_1308, A0A160KS28)
  N-terminal S-1,2-diacyl-sn-glyceryl-L-cysteinyl-[lipoprotein] + a glycerophospholipid = N-acyl-S-1,2-diacyl-sn-glyceryl-L-cysteinyl-[lipoprotein] + a 2-acyl-sn-glycero-3-phospholipid + H(+) [RHEA:48228]
